# Carbohydrate metabolism > plastidial glycolysis > triosephosphate isomerase

Organism: Setaria italica
Source: MapMan bin assignment (PLAZA 5.0)

Genes assigned to this bin (1):
- Seita.2G288000

Identifier: 3.12.3
Parent bin: Carbohydrate metabolism > plastidial glycolysis
